Organism: Lysobacter arseniciresistens ZS79. Proteins placed by automatic annotation (unreviewed entries).

Member: dTDP-4-dehydrorhamnose 3,5-epimerase (EC 5.1.3.13). Genes: N799_01630 (A0A0A0F3I9)
  dTDP-4-dehydro-6-deoxy-alpha-D-glucose = dTDP-4-dehydro-beta-L-rhamnose [RHEA:16969]
Member: dTDP-4-dehydrorhamnose reductase (EC 1.1.1.133). Genes: N799_01625 (A0A0A0F697)
  dTDP-beta-L-rhamnose + NADP(+) = dTDP-4-dehydro-beta-L-rhamnose + NADPH + H(+) [RHEA:21796]

Pathway: dTDP-L-rhamnose biosynthesis (carbohydrate biosynthesis) in Lysobacter arseniciresistens ZS79.
